KBase model GCF_000349945.1: Riboflavin metabolism
Organism: Azoarcus sp. KH32C
9 reactions and 5 genes.
The model file names no subsystems; reactions are grouped by the subsystem or pathway that their identifiers have in BiGG, VMH, KEGG or MetaCyc, so a group may be only a fragment of its pathway.

reaction | equation | compartment | EC | gene rule | PMID
D-ribulose 5-phosphate formate-lyase (L-3,4-dihydroxybutan-2-one 4-phosphate-forming) | D-Ribulose5-phosphate → Formate + H+ + 3-4-dihydroxy-2-butanone4-phosphate | cytosol | 4.1.99.12 | AZKH_RS02180 | -
5-amino-6-(D-ribitylamino)uracil butanedionetransferase | 4--1-D-Ribitylamino-5-aminouracil + 3-4-dihydroxy-2-butanone4-phosphate ⇌ 2 H2O + Phosphate + H+ + 6-7-Dimethyl-8--1-D-ribityllumazine | cytosol | 2.5.1.78 | AZKH_RS02175 | -
6,7-Dimethyl-8-(1-D-ribityl)lumazine:6,7-dimethyl-8-(1-D-ribityl)lumazine 2,3-butanediyltransferase | H+ + 2 6-7-Dimethyl-8--1-D-ribityllumazine → Riboflavin + 4--1-D-Ribitylamino-5-aminouracil | cytosol | 2.5.1.9 | AZKH_RS02185 | -
ATP:riboflavin 5'-phosphotransferase | ATP + Riboflavin ⇌ ADP + FMN + H+ | cytosol | 2.7.1.26 | AZKH_RS05905 | -
ATP:FMN adenylyltransferase | ATP + FMN → PPi + FAD | cytosol | 2.7.7.2 | AZKH_RS05905 | -
GTP 7,8-8,9-dihydrolase (diphosphate-forming) | 3 H2O + GTP → PPi + Formate + 3 H+ + 2,5-Diamino-6-(5'-phosphoribosylamino)-4-pyrimidineone | cytosol | 3.5.4.25 | AZKH_RS02180 | -
2,5-Diamino-6-hydroxy-4-(5-phosphoribosylamino)-pyrimidine 2-aminohydrolase | H2O + H+ + 2,5-Diamino-6-(5'-phosphoribosylamino)-4-pyrimidineone → NH3 + 5-Amino-6--5-phosphoribosylaminouracil | cytosol | 3.5.4.26 | AZKH_RS04980 | -
5-amino-6-(5-phosphoribitylamino)uracil:NADP+ 1'-oxidoreductase | NADP + 5-Amino-6--5-phosphoribitylaminouracil ⇌ NADPH + H+ + 5-Amino-6--5-phosphoribosylaminouracil | cytosol | 1.1.1.193 | AZKH_RS04980 | -
pyrimidine phosphatase | H2O + 5-Amino-6--5-phosphoribitylaminouracil → Phosphate + 4--1-D-Ribitylamino-5-aminouracil | cytosol | 3.1.3.-, 3.1.3.104 | - | -